DIMBOA-glucoside biosynthesis

Organism: Panicum hallii
Source: PhalliiCyc enzyme list, placed on PMN pathways by enzyme name (computationally predicted pathway/genome database)

Steps:
1. DIBOA-β-D-glucoside + dioxygen + 2-oxoglutarate => TRIBOA-β-D-glucoside + succinate + CO2 (EC 1.14.11.59; RXN-6685)
   enzyme: DIMBOA-glucoside dioxygenase, encoded by Pahal.3G261500, Pahal.3G446301, Pahal.4G284900, Pahal.4G312600
2. S-adenosyl-L-methionine + TRIBOA-β-D-glucoside => DIMBOA-β-D-glucoside + S-adenosyl-L-homocysteine + H+ (EC 2.1.1.241; RXN-6687)
   no enzyme is linked to this step in the database

Genes (4): Pahal.3G261500, Pahal.3G446301, Pahal.4G284900, Pahal.4G312600

Identifier: PWY-6950
Synonyms: DIMBOA biosynthesis
Pathway class: Phytoalexin Biosynthesis
Linked pathways: DIMBOA-β-D-glucoside -> S-adenosyl-L-methionine + DIMBOA-β-D-glucoside => H+ + HMDBOA-Glc + S-adenosyl-L-homocysteine; DIBOA-glucoside biosynthesis
Expected taxonomic range: Magnoliopsida
Expected taxonomic range: Magnoliopsida
References: PMID 18192444, 12359519, 19577780, 10804466, 12239364

Summary (from the reference record of this pathway):
General Background Benzoxazinoids were identified in the early 1960s as secondary metabolites of the grasses (including the major agricultural crops maize (Zea mays), wheat (Triticum aestivum), and rye (Secale cereale)) that function as natural pesticides and exhibit allelopathic properties [PMID 10804466]. Benzoxazinoids are synthesized in two subfamilies of the Poaceae and sporadically in single species of the dicots [PMID 19577780]. They play an important role in defense against pests such as insects, pathogenic fungi and bacteria. The most common benzoxazinoids are DIBOA and DIMBOA. Since the aglycone benzoxazinoids are autotoxic, they are stored in glucosylated forms that have reduced chemical reactivity [PMID 10804466]. The glucosides are stored in the vacuoles [PMID 12239364]. This allows the plants to store the toxic compounds in anticipation of pathogen attacks, prompting the suggestion to name these compounds "phytoanticipins". For the sythesis of DIBOA-β-D-glucoside, please see DIBOA-glucoside biosynthesis. About This Pathway While DIBOA is the main benzoxazinoid in some plants, including barley, in most other benzoxazinoid-producing plants, such as maize, DIBOA-β-D-glucoside is further converted to DIMBOA-β-D-glucoside [PMID 19577780] by a two-step hydroxylation/methylation at position C7, catalyzed by Bx6 and Bx7, respectively [PMID 18192444]. In addition, DIMBOA-β-D-glucoside has been reported to be further methylated in maize into HMDBOA-glucoside [PMID 12359519]. HMDBOA-glucoside is relatively lipophilic amongst benzoxazinoid glucosides, a property that may affect its absorption by pathogens at the site of interaction [PMID 12359519]. A number of defense reaction elicitors (chitin and chitosan fragments, heavy metal ions such as copper and jasmonic acid) have been shown to lead to the production of HDMBOA-glucoside in wheat, maize and Job's Tears plants [PMID 11314951, 12359519].
